Lysine degradation - Burkholderia pyrrocinia
KEGG pathway bpyr00310
Organism: Burkholderia pyrrocinia (Prokaryotes > Bacteria > Betaproteobacteria > Burkholderia)
Derived from the reference map by orthology, which does not show that the pathway is active here.
Class: Metabolism > Amino acid metabolism

Reactions:
  5-Aminopentanoate <=> 5-Oxopentanoate. 5-Aminopentanoate + 2-Oxoglutarate <=> 5-Oxopentanoate + L-Glutamate (R02274, EC 2.6.1.48). Catalysed by 4-aminobutyrate aminotransferase / (S)-3-amino-2-methylpropionate transaminase / 5-aminovalerate transaminase: ABD05_25030.
  5-Oxopentanoate <=> Glutarate. 5-Oxopentanoate + NAD+ + H2O <=> Glutarate + NADH + H+ (R02401, EC 1.2.1.20). Catalysed by succinate-semialdehyde dehydrogenase / glutarate-semialdehyde dehydrogenase: gabD (ABD05_19755), gabD (ABD05_22775), ABD05_22870, gabD (ABD05_25005), ABD05_28475, gabD (ABD05_33310), ABD05_33410.
  Glutarate => Glutaryl-CoA. Glutarate + Succinyl-CoA <=> Glutaryl-CoA + Succinate (R13035, EC 2.8.3.-). Catalysed by glutaryl-CoA transferase: ABD05_12855.
  Glutaryl-CoA => Crotonoyl-CoA. Glutaryl-CoA + Electron-transferring flavoprotein <=> Crotonoyl-CoA + Reduced electron-transferring flavoprotein + CO2 (R02488, EC 1.3.8.6). Catalysed by glutaryl-CoA dehydrogenase: ABD05_09685.
  Crotonoyl-CoA => (S)-3-Hydroxybutanoyl-CoA. (S)-3-Hydroxybutanoyl-CoA <=> Crotonoyl-CoA + H2O (R03026, EC 4.2.1.17). Catalysed by enoyl-CoA hydratase: ABD05_08295.
  Acetoacetyl-CoA => Acetyl-CoA. 2 Acetyl-CoA <=> CoA + Acetoacetyl-CoA (R00238, EC 2.3.1.9). Catalysed by acetyl-CoA C-acetyltransferase: ABD05_03895, ABD05_15085, ABD05_15130, ABD05_28520, ABD05_31260, ABD05_34715.
  L-Lysine <=> D-Lysine (R00460, EC 5.1.1.10). Catalysed by amino-acid racemase: ABD05_00630.
  D-Lysine <=> 6-Amino-2-oxohexanoate (R13034). Catalysed by D-lysine oxidase: ABD05_09855, ABD05_21760, ABD05_24200.
  Delta1-Piperideine-2-carboxylate => L-Pipecolate. L-Pipecolate + NADP+ <=> Delta1-Piperideine-2-carboxylate + NADPH + H+ (R02203, EC 1.5.1.1, 1.5.1.21). Catalysed by delta1-piperideine-2-carboxylate reductase: ABD05_29840; 1-piperideine-2-carboxylate/1-pyrroline-2-carboxylate reductase [NAD(P)H]: ABD05_28725.
  L-2-Aminoadipate 6-semialdehyde <=> L-2-Aminoadipate (R13037). Catalysed by L-aminoadipate-semialdehyde dehydrogenase: ABD05_23240.
  (R)-2-Hydroxyglutarate <=> 2-Oxoglutarate (R13036, EC 1.1.-.-). Catalysed by (R)-2-hydroxyglutarate dehydrogenase: ABD05_34385.
  [Dihydrolipoyllysine-residue succinyltransferase] S-glutaryldihydrolipoyllysine => Glutaryl-CoA. Glutaryl-CoA + Enzyme N6-(dihydrolipoyl)lysine <=> CoA + [Dihydrolipoyllysine-residue succinyltransferase] S-glutaryldihydrolipoyllysine (R02571, EC 2.3.1.61). Catalysed by 2-oxoglutarate dehydrogenase E2 component (dihydrolipoamide succinyltransferase): ABD05_13340.
  Enzyme N6-(dihydrolipoyl)lysine => Enzyme N6-(lipoyl)lysine. Enzyme N6-(dihydrolipoyl)lysine + NAD+ <=> Enzyme N6-(lipoyl)lysine + NADH + H+ (R07618, EC 1.8.1.4). Catalysed by dihydrolipoyl dehydrogenase: ABD05_00590, ABD05_11955, ABD05_13345.
  D-Lysine <=> 6-Amino-2-oxohexanoate. D-Lysine + 2-Oxo acid <=> 6-Amino-2-oxohexanoate + D-Amino acid (R02851, EC 2.6.1.21). Catalysed by D-alanine transaminase: ABD05_04495.
  Delta1-Piperideine-2-carboxylate => L-Pipecolate. L-Pipecolate + NAD+ <=> Delta1-Piperideine-2-carboxylate + NADH + H+ (R02201, EC 1.5.1.1). Catalysed by 1-piperideine-2-carboxylate/1-pyrroline-2-carboxylate reductase [NAD(P)H]: ABD05_28725.
  4-Trimethylammoniobutanal => 4-Trimethylammoniobutanoate. 4-Trimethylammoniobutanal + NAD+ + H2O <=> 4-Trimethylammoniobutanoate + NADH + H+ (R03283, EC 1.2.1.3). Catalysed by aldehyde dehydrogenase (NAD+): ABD05_02115, ABD05_14905, ABD05_22530, ABD05_33230, ABD05_34095.
  4-Trimethylammoniobutanoate => Carnitine. 4-Trimethylammoniobutanoate + 2-Oxoglutarate + Oxygen <=> Carnitine + Succinate + CO2 (R02397, EC 1.14.11.1). Catalysed by gamma-butyrobetaine dioxygenase: ABD05_24135.
